Organism: Asparagus officinalis

Inferred computationally, by protein orthology, from the curated rice pathway; names of forms and residue numbers follow that pathway's proteins.

Steps (the source gives no order):

Step 1: Expression of DCA1
Outputs: LOC109836496
Takes place in: nucleoplasm

Step 2: Expression of OSMYB61
Outputs: Homologues of OsMYB61
Takes place in: nucleoplasm
Where:
  Homologues of OsMYB61 = any of LOC109847524, LOC109831949

Step 3: Expression of HOX12
Outputs: HOX12/ OsGT1 (LOC109834467)
Takes place in: nucleoplasm

Step 4: Expression of OsbHLH96
Outputs: LOC109832259
Takes place in: nucleoplasm

Step 5: Expression of OsYABBY6
Outputs: Homologues of OsYABBY6
Takes place in: nucleoplasm
Where:
  Homologues of OsYABBY6 = any of OsYABBY6 (LOC109849385), OsYABBY6 (LOC109832883)

Participating genes (7): LOC109831949, LOC109832259, LOC109832883, LOC109834467, LOC109836496, LOC109847524, LOC109849385

Pathway: Regulation of seed germination and coleoptile growth under submergence and normal gravity environment
Plant Reactome R-AOF-9826782; GO: gravitropism (GO:0009630)

Part of: Gravitropism under normal or artificial gravity environments